EMBL GEMs Ehrlichia ruminantium str Welgevonden: genome-scale metabolic model of Ehrlichia ruminantium str Welgevonden
Built automatically with CarveMe from the RefSeq genome (Machado et al. 2018, PMID 30192979).

The model has 758 reactions, 639 metabolites and 211 genes. Metabolites by compartment: cytosol 484, periplasm 86, extracellular space 69.
The model file names no subsystems; reactions are grouped by the subsystem or pathway that their identifiers have in BiGG, VMH, KEGG or MetaCyc, so a group may be only a fragment of its pathway.

Subsystems (reactions, genes):
- Glycerophospholipid metabolism: 101, 9
- Cofactor and Prosthetic Group Biosynthesis: 88, 60
- Cell Envelope Biosynthesis: 74, 7
- Exchange and demand reactions: 70, 0
- Transport, Inner Membrane: 50, 6
- Nucleotide Salvage Pathway: 48, 18
- Transport: 37, 11
- Purine and Pyrimidine Biosynthesis: 23, 20
- Inorganic Ion Transport and Metabolism: 20, 8
- Transport, extracellular: 19, 5
- Arginine and proline metabolism: 19, 10
- Transport, Outer Membrane Porin: 16, 1
- Membrane Lipid Metabolism: 14, 5
- Alternate Carbon Metabolism: 13, 7
- Lysine metabolism: 11, 2
- Threonine and Lysine Metabolism: 11, 10
- Folate Metabolism: 10, 4
- Citric Acid Cycle: 9, 7
- Glycolysis / Gluconeogenesis: 9, 9
- 4 hydroxyphenylacetate catabolism: 7, 1
- Cysteine Metabolism: 7, 6
- Reactions with no subsystem: 7, 5
- Pentose phosphate pathway: 7, 5
- Transport, Outer Membrane: 6, 3
- Tyrosine, Tryptophan, and Phenylalanine Metabolism: 5, 1
- Methionine Metabolism: 4, 1
- Vitamins and Cofactor Biosynthesis: 4, 3
- Oxidative Phosphorylation: 4, 5
- Riboflavin metabolism: 3, 4
- Nucleotides and nucleic acids: 3, 1
- Nucleotide Metabolism: 3, 3
- Glycine and Serine Metabolism: 3, 2
- Anaplerotic Reactions: 3, 3
- Amino acids and related molecules: 2, 1
- TCA cycle: 2, 2
- Alanine and Aspartate Metabolism: 2, 1
- Purine metabolism: 2, 0
- Pyrimidine metabolism: 2, 2
- Folate biosynthesis: 2, 1
- Fatty Acid Metabolism: 2, 0
- Wood Ljungadhl Pathway: 2, 0
- Glutamate metabolism: 2, 3
- NAD Metabolism: 2, 2
- Biomass and maintenance functions: 2, 2
- Central Metabolism: 2, 1
- Glycine, serine, alanine, and threonine metabolism: 2, 1
- Ubiquinone and other terpenoid-quinone biosynthesis: 1, 0
- Nucleotides: 1, 1
- Coenzymes and prosthetic groups: 1, 1
- Purine metabolism (De novo): 1, 2
- Secondary transporters: 1, 0
- Other Amino Acid Metabolism: 1, 1
- Glyoxylate and dicarboxylate metabolism: 1, 1
- Glutathione metabolism: 1, 0
- Butanoate metabolism: 1, 0
- Citrate cycle (TCA cycle): 1, 1
- Channel-type facilitator: 1, 1
- Carbohydrates and related molecules: 1, 0
- Other: 1, 0
- Nitrite metabolism: 1, 1
- Nitrogen metabolism: 1, 0
- Amino Acid Metabolism: 1, 1
- Propanoate metabolism: 1, 1
- Histidine metabolism: 1, 1
- Vitamin B6 metabolism: 1, 2
- Cofactor Metabolism: 1, 0
- Oxidoreduction of electron transfer metabolites: 1, 0
- Pyruvate metabolism: 1, 0
- Sulfur metabolism: 1, 0
- Cofactor and Prosthetic Group Metabolism: 1, 2

Biomass reaction Biomass reaction: 0.000215957 10-Formyltetrahydrofolate + 0.497466 L-Alanine + 0.000215957 S-Adenosyl-L-methionine + 0.286451 L-Arginine + 0.233442 L-Asparagine + 0.233442 L-Aspartate + 52.4155 ATP + 0.00504062 Calcium + 0.00504062 Chloride + 0.000557809 Coenzyme A + 9.68419e-05 Co2+ + 0.129292 CTP + 0.000686609 Cu2+ + 0.0886878 L-Cysteine + 0.0253397 DATP + 0.0261638 DCTP + 0.0261638 DGTP + 0.0253397 DTTP + 0.000215957 Flavin adenine dinucleotide oxidized + 0.00650293 Fe2+ + 0.00756142 Fe3+ + 0.254849 L-Glutamine + 0.254849 L-Glutamate + 0.59329 Glycine + 0.208303 GTP + 47.0666 H2O + 0.0917461 L-Histidine + 0.281354 L-Isoleucine + 0.189029 Potassium + 0.436303 L-Leucine + 0.332324 L-Lysine + 0.148832 L-Methionine + 0.00840103 Magnesium + 0.000215957 5,10-Methylenetetrahydrofolate + 0.000669178 Mn2+ + 9.68419e-05 Menaquinol 8 + 0.00177318 Nicotinamide adenine dinucleotide + 0.000432883 Nicotinamide adenine dinucleotide phosphate + 0.179414 L-Phenylalanine + 0.214074 L-Proline + 0.000215957 Pyridoxal 5'-phosphate + 0.000215957 Riboflavin + 0.208977 L-Serine + 0.004201 Sulfate + 0.000215957 5,6,7,8-Tetrahydrofolate + 0.000215957 Thiamine diphosphate + 0.245675 L-Threonine + 0.0550478 L-Tryptophan + 0.133541 L-Tyrosine + 0.0968419 Undecaprenyl-diphospho-N-acetylmuramoyl-(N-acetylglucosamine)-L-ala-D-glu-meso-2,6-diaminopimeloyl-D-ala-D-ala + 0.139553 UTP + 0.409798 L-Valine + 0.000330231 Zinc => 52.2462 ADP + 52.2462 H+ + 52.242 Phosphate + 0.749462 Diphosphate